S-adenosyl-L-methionine biosynthesis in Algoriphagus lacus

Class: Amino-acid biosynthesis. Proteins placed by automatic annotation (unreviewed entries).

Sub-pathway: S-adenosyl-L-methionine from L-methionine
Step 1 of 1: methionine adenosyltransferase (EC 2.5.1.6). Genes: metK (D0X99_07755, A0A418PT44)
  L-methionine + ATP + H2O = S-adenosyl-L-methionine + phosphate + diphosphate [RHEA:21080]
